Ascorbate biosynthesis

Organism: Papaver somniferum
Source: Plant Reactome R-PSO-1119410; GO: L-ascorbic acid biosynthetic process (GO:0019853)

Inferred computationally, by protein orthology, from the curated rice pathway; names of forms and residue numbers follow that pathway's proteins.

Part of: Cofactor biosyntheses

Steps in order:

Step 1: Conversion of G6P to F6P
Outputs: Fru(6)P
Location: cytosol
Catalysed by: glucose 6-phosphate isomerases, glucose-6-phosphate isomerase activity (EC 5.3.1.9)
Where:
  Fru(6)P = beta-D-fructofuranose 6-phosphate(2-)
  glucose 6-phosphate isomerases = any of LOC113294277, Homologues of glucose-6-phosphate isomerase
  Homologues of glucose-6-phosphate isomerase = any of LOC113283590, LOC113356781
Leads to: step 2
Leads on, in another pathway, to: mannose-6-phosphate->fructose-6-phosphate (in Mannose degradation)

Step 2: Conversion of F6P to M6P
Fru(6)P -> Man6P
Location: cytosol
Catalysed by: mannose-6-phosphate isomerase, mannose-6-phosphate isomerase activity (EC 5.3.1.8)
Where:
  Man6P = D-mannopyranose 6-phosphate(2-)
  mannose-6-phosphate isomerase = any of Homologues of mannose-6-phosphate isomerase, LOC113282235
  Homologues of mannose-6-phosphate isomerase = any of LOC113282235, C5167_005384
Follows, from another pathway: Mannokinase (in GDP-mannose metabolism)
Leads to: step 3

Step 3: Conversion of M6P to M1P
Man6P -> alpha-D-mannose 1-phosphate
Location: cytosol
Catalysed by: Homologues of phosphomannomutase, phosphomannomutase activity (EC 5.4.2.8)
Where:
  Homologues of phosphomannomutase = any of LOC113304454, C5167_050948, C5167_050947, LOC113274913, C5167_039740
Follows, from another pathway: Mannokinase (in GDP-mannose metabolism)
Leads to: step 4

Step 4: Conversion of M1P to GDP-mannose
alpha-D-mannose 1-phosphate + GTP -> GDP-Man + PPi
Location: cytosol
Catalysed by: Homologues of mannose-1-phosphate guanyltransferase, mannose-1-phosphate guanylyltransferase (GTP) activity (EC 2.7.7.13)
Where:
  GDP-Man = GDP-alpha-D-mannose(2-)
  Homologues of mannose-1-phosphate guanyltransferase = any of LOC113309766, LOC113322568
Leads to: step 5

Step 5: Conversion of GDP-mannose to GDP-galactose
GDP-Man -> GDP-L-galactose
Location: cytosol
Catalysed by: Homologues of GDP-D-mannose-3,5-epimerase, GDP-mannose 3,5-epimerase activity (EC 5.1.3.18)
Where:
  Homologues of GDP-D-mannose-3,5-epimerase = any of LOC113360896, LOC113350016

Step 6: Conversion of G1P to L-Gal
alpha-L-galactose-1-phosphate [cytosol] + H2O -> L-galactose [cytosol] + Pi [cytosol]
Catalysed by: LOC113302809 [cytosol], L-galactose-1-phosphate phosphatase activity
Where:
  alpha-L-galactose-1-phosphate = beta-L-galactose 1-phosphate
  L-galactose = alpha-L-galactose
Leads to: step 7

Step 7: Conversion of L-Gal to L-galactono-1,4-lactone
NAD+ + L-galactose -> NADH + H+ + L-galactono-1,4-lactone
Location: cytosol
Catalysed by: LOC113347404, L-galactose dehydrogenase activity (EC 1.1.1.316)
Leads to: step 8

Step 8: Formation of ascorbate from L-galactono-1,4-lactone
2 ferricytochrome c [mitochondrial inner membrane] + L-galactono-1,4-lactone [cytosol] -> 2 ferrocytochrome c [mitochondrial inner membrane] + 3 H+ [mitochondrial intermembrane space] + AscH- [cytosol]
Catalysed by: Homologues of FAD-binding and arabino-lactone oxidase domains containing protein [mitochondrial inner membrane], galactonolactone dehydrogenase activity (EC 1.3.2.3)
Where:
  AscH- = L-ascorbate
  Homologues of FAD-binding and arabino-lactone oxidase domains containing protein = any of LOC113308700, LOC113322103

Members (18): C5167_005384, C5167_039740, C5167_050947, C5167_050948, LOC113274913, LOC113282235, LOC113283590, LOC113294277, LOC113302809, LOC113304454, LOC113308700, LOC113309766, LOC113322103, LOC113322568, LOC113347404, LOC113350016, LOC113356781, LOC113360896